Hexose metabolism in Vibrio hangzhouensis

Class: Carbohydrate metabolism. Proteins placed by automatic annotation (unreviewed entries).

Member: aldose 1-epimerase (EC 5.1.3.3). Genes: SAMN04488244_103209 (A0A1H5UJT2), SAMN04488244_106205 (A0A1H5X565)
  alpha-D-glucose = beta-D-glucose [RHEA:10264]
